Organism: Rossellomorea aquimaris. Proteins placed by automatic annotation (unreviewed entries).

Sub-pathway: (S)-malate from isocitrate
Step 2 of 2: malate synthase (EC 2.3.3.9). Genes: glcB (BHE18_04105, A0A1J6W5D4)
  glyoxylate + acetyl-CoA + H2O = (S)-malate + CoA + H(+) [RHEA:18181]

Pathway: glyoxylate cycle (carbohydrate metabolism) in Rossellomorea aquimaris.
